One subsystem of Corynebacterium-Pseudopelargi (paromita98/RECONSTRUCTION-OF-GENOME-SCALE-METABOLIC-MODEL), a genome-scale metabolic model of Corynebacterium pseudopelargi: 4 reactions and 6 genes.

reaction | equation | compartment | EC | gene rule | PMID
4-Hydroxymuconic-semialdehyde:NAD+ oxidoreductase | H2O + NAD + 4-Hydroxymuconic semialdehyde -> 2 H+ + NADH + Maleylacetate | cytosol | 1.2.1.61 | NZ_CP033898_1_149872_148388 or NZ_CP033898_1_1668525_1667101 or NZ_CP033898_1_1733882_1732407 or NZ_CP033898_1_1740723_1742174 or NZ_CP033898_1_743720_742254 | -
3-oxoadipate:NAD+ oxidoreductase | H+ + NADH + Maleylacetate -> NAD + 3-Oxoadipate | cytosol | 1.3.1.32 | NZ_CP033898_1_149872_148388 or NZ_CP033898_1_1668525_1667101 or NZ_CP033898_1_1733882_1732407 or NZ_CP033898_1_1740717_1742171 or NZ_CP033898_1_743720_742254 | -
3-oxoadipate:NADP+ oxidoreductase | H+ + NADPH + Maleylacetate -> NADP + 3-Oxoadipate | cytosol | 1.3.1.32 | NZ_CP033898_1_149872_148388 or NZ_CP033898_1_1668525_1667101 or NZ_CP033898_1_1733882_1732407 or NZ_CP033898_1_1740717_1742171 or NZ_CP033898_1_743720_742254 | -
maleylacetate reductase | H+ + NADH + 5-Methylmaleylacetate -> NAD + 2-Methyl-3-oxoadipate | cytosol | 1.3.1.32 | NZ_CP033898_1_149872_148388 or NZ_CP033898_1_1668525_1667101 or NZ_CP033898_1_1733882_1732407 or NZ_CP033898_1_1740717_1742171 or NZ_CP033898_1_743720_742254 | -

Subsystem: 4-hydroxyacetophenone degradation